# RNA processing > pre-mRNA splicing > U2-type-intron-specific major spliceosome > U2 small nuclear ribonucleoprotein particle (snRNP) > splicing factor 3B complex > component SF3B5

Organism: Eragrostis curvula
Source: MapMan bin assignment (PLAZA 5.0)

Genes assigned to this bin (3):
- EJB05_05398
- EJB05_05405
- EJB05_48866

Identifier: 16.2.1.2.4.5
Parent bin: RNA processing > pre-mRNA splicing > U2-type-intron-specific major spliceosome > U2 small nuclear ribonucleoprotein particle (snRNP) > splicing factor 3B complex
